A KEGG organism pathway
Organism: Shewanella halotolerans (Prokaryotes > Bacteria > other Gammaproteobacteria > Shewanella)
Derived from the reference map by orthology, which does not show that the pathway is active here.
Only part of this genome's gene assignments is listed here.

Reaction sequence 1:
1. L-Glutamate => gamma-L-Glutamyl-L-cysteine. ATP + L-Glutamate + L-Cysteine <=> ADP + Orthophosphate + gamma-L-Glutamyl-L-cysteine (R00894, EC 6.3.2.2). Catalysed by glutamate---cysteine ligase: gshA (K0H81_13890).
2. gamma-L-Glutamyl-L-cysteine => Glutathione. ATP + gamma-L-Glutamyl-L-cysteine + Glycine <=> ADP + Orthophosphate + Glutathione (R00497, EC 6.3.2.3). Catalysed by glutathione synthase: gshB (K0H81_05135), gshB (K0H81_16820).

Further reactions:
- 5-Oxoproline => L-Glutamate. ATP + 5-Oxoproline + 2 H2O <=> ADP + Orthophosphate + L-Glutamate (R00251, EC 3.5.2.9). Catalysed by 5-oxoprolinase (ATP-hydrolysing) subunit A: pxpA (K0H81_00025); 5-oxoprolinase (ATP-hydrolysing) subunit B: pxpB (K0H81_00035); 5-oxoprolinase (ATP-hydrolysing) subunit C: K0H81_00030.
- NADPH + Glutathione disulfide => NADP+ + Glutathione. 2 Glutathione + NADP+ <=> Glutathione disulfide + NADPH + H+ (R00115, EC 1.8.1.7). Catalysed by glutathione reductase (NADPH): gorA (K0H81_19245).
- Glutathione => Glutathione disulfide. Hydrogen peroxide + 2 Glutathione <=> Glutathione disulfide + 2 H2O (R00274, EC 1.11.1.9). Catalysed by glutathione peroxidase: K0H81_05985.
- Glutathione => Cys-Gly + L-Glutamate. Glutathione + H2O <=> Cys-Gly + L-Glutamate (R00494, EC 3.4.19.13). Catalysed by gamma-glutamyltranspeptidase / glutathione hydrolase: ggt (K0H81_08855).
- Cys-Gly => Glycine + L-Cysteine. Cys-Gly + H2O <=> L-Cysteine + Glycine (R00899, EC 3.4.11.1, 3.4.11.2, 3.4.11.23). Catalysed by leucyl aminopeptidase: K0H81_05375, K0H81_11460, pepA (K0H81_15375); aminopeptidase N: pepN (K0H81_10780), K0H81_15895; PepB aminopeptidase: pepB (K0H81_16310).
- Glutathione + L-Amino acid => (5-L-Glutamyl)-L-amino acid + Cys-Gly. Glutathione + L-Amino acid <=> Cys-Gly + (5-L-Glutamyl)-L-amino acid (R01262, EC 2.3.2.2). Catalysed by gamma-glutamyltranspeptidase / glutathione hydrolase: ggt.
- RX + Glutathione => R-S-Glutathione. RX + Glutathione <=> Halide + R-S-Glutathione (R03522, EC 2.5.1.18). Catalysed by glutathione S-transferase: K0H81_00130, K0H81_04730, K0H81_15780, K0H81_16735.
- R-S-Glutathione => R-S-Cysteinylglycine + L-Glutamate. R-S-Glutathione + H2O <=> R-S-Cysteinylglycine + L-Glutamate (R03916, EC 2.3.2.2). Catalysed by gamma-glutamyltranspeptidase / glutathione hydrolase: ggt.
- R-S-Cysteinylglycine => S-Substituted L-cysteine + Glycine. R-S-Cysteinylglycine + H2O <=> S-Substituted L-cysteine + Glycine (R04951, EC 3.4.11.1, 3.4.11.2, 3.4.11.23). Catalysed by leucyl aminopeptidase: K0H81_05375, K0H81_11460, pepA; aminopeptidase N: pepN, K0H81_15895; PepB aminopeptidase: pepB.
- Glutathione => Glutathione disulfide. 2 Glutathione + ROOH <=> Glutathione disulfide + H2O + ROH (R12578, EC 1.11.1.27). Catalysed by glutaredoxin/glutathione-dependent peroxiredoxin: K0H81_19145.
- NADP+ => NADPH. Isocitrate + NADP+ <=> 2-Oxoglutarate + CO2 + NADPH + H+ (R00267, EC 1.1.1.42). Catalysed by isocitrate dehydrogenase: K0H81_12035.
- NADP+ => NADPH. 6-Phospho-D-gluconate + NADP+ <=> D-Ribulose 5-phosphate + CO2 + NADPH + H+ (R01528, EC 1.1.1.44). Catalysed by 6-phosphogluconate dehydrogenase: gndA (K0H81_06815).
- NADP+ => NADPH. beta-D-Glucose 6-phosphate + NADP+ <=> D-Glucono-1,5-lactone 6-phosphate + NADPH + H+ (R02736, EC 1.1.1.363, 1.1.1.49). Catalysed by glucose-6-phosphate 1-dehydrogenase: zwf (K0H81_09465).
- L-Ornithine => Putrescine. L-Ornithine <=> Putrescine + CO2 (R00670, EC 4.1.1.17). Catalysed by ornithine decarboxylase: K0H81_17655.
- Putrescine => Spermidine. S-Adenosylmethioninamine + Putrescine <=> 5'-Methylthioadenosine + Spermidine (R01920, EC 2.5.1.16). Catalysed by spermidine synthase: K0H81_03250.
- Cadaverine => Aminopropylcadaverine. S-Adenosylmethioninamine + Cadaverine <=> 5'-Methylthioadenosine + Aminopropylcadaverine (R08359, EC 2.5.1.16). Catalysed by spermidine synthase: K0H81_03250.

Name of this pathway: Glutathione metabolism - Shewanella halotolerans
KEGG pathway shao00480
Class: Metabolism > Metabolism of other amino acids

Modules complete in this genome:
- Glutathione biosynthesis, glutamate => glutathione (M00118)
